# Purine metabolism - Avibacterium volantium
KEGG pathway avt00230
Organism: Avibacterium volantium (Prokaryotes > Bacteria > other Gammaproteobacteria > Avibacterium)
Projected from a reference pathway through KEGG orthologs, so not all of it need apply to this organism.
Class: Metabolism > Nucleotide metabolism

De novo purine biosynthesis, PRPP + glutamine => IMP (module M00048, complete in this genome)
1. 5-Phospho-alpha-D-ribose 1-diphosphate + L-Glutamine => 5-Phosphoribosylamine. 5-Phosphoribosylamine + Diphosphate + L-Glutamate <=> L-Glutamine + 5-Phospho-alpha-D-ribose 1-diphosphate + H2O (R01072, EC 2.4.2.14). Catalysed by amidophosphoribosyltransferase: purF (NCTC3438_01492).
2. 5-Phosphoribosylamine => 5'-Phosphoribosylglycinamide. ATP + 5-Phosphoribosylamine + Glycine <=> ADP + Orthophosphate + 5'-Phosphoribosylglycinamide (R04144, EC 6.3.4.13). Catalysed by phosphoribosylamine---glycine ligase: purD (NCTC3438_01771).
3. 5'-Phosphoribosylglycinamide => 5'-Phosphoribosyl-N-formylglycinamide. 10-Formyltetrahydrofolate + 5'-Phosphoribosylglycinamide <=> Tetrahydrofolate + 5'-Phosphoribosyl-N-formylglycinamide (R04325, EC 2.1.2.2). Catalysed by phosphoribosylglycinamide formyltransferase 1: purN (NCTC3438_01970). Alternatively: Formate + ATP + 5'-Phosphoribosylglycinamide <=> ADP + Orthophosphate + 5'-Phosphoribosyl-N-formylglycinamide (R06974, EC 6.3.1.21). Catalysed by phosphoribosylglycinamide formyltransferase 2: purT (NCTC3438_00610).
4. 5'-Phosphoribosyl-N-formylglycinamide => 2-(Formamido)-N1-(5'-phosphoribosyl)acetamidine. ATP + 5'-Phosphoribosyl-N-formylglycinamide + L-Glutamine + H2O <=> ADP + Orthophosphate + 2-(Formamido)-N1-(5'-phosphoribosyl)acetamidine + L-Glutamate (R04463, EC 6.3.5.3). Catalysed by phosphoribosylformylglycinamidine synthase: purL (NCTC3438_00074).
5. 2-(Formamido)-N1-(5'-phosphoribosyl)acetamidine => Aminoimidazole ribotide. ATP + 2-(Formamido)-N1-(5'-phosphoribosyl)acetamidine <=> ADP + Orthophosphate + Aminoimidazole ribotide (R04208, EC 6.3.3.1). Catalysed by phosphoribosylformylglycinamidine cyclo-ligase: purM (NCTC3438_01971).
6. Aminoimidazole ribotide => 5-Carboxyamino-1-(5-phospho-D-ribosyl)imidazole. ATP + Aminoimidazole ribotide + HCO3- <=> ADP + Orthophosphate + 5-Carboxyamino-1-(5-phospho-D-ribosyl)imidazole (R07404, EC 6.3.4.18). Catalysed by 5-(carboxyamino)imidazole ribonucleotide synthase: purK (NCTC3438_01191).
7. 5-Carboxyamino-1-(5-phospho-D-ribosyl)imidazole <=> 1-(5-Phospho-D-ribosyl)-5-amino-4-imidazolecarboxylate (R07405, EC 5.4.99.18). Catalysed by 5-(carboxyamino)imidazole ribonucleotide mutase: purE (NCTC3438_01402).
8. 1-(5-Phospho-D-ribosyl)-5-amino-4-imidazolecarboxylate <=> 1-(5'-Phosphoribosyl)-5-amino-4-(N-succinocarboxamide)-imidazole. ATP + 1-(5-Phospho-D-ribosyl)-5-amino-4-imidazolecarboxylate + L-Aspartate <=> ADP + Orthophosphate + 1-(5'-Phosphoribosyl)-5-amino-4-(N-succinocarboxamide)-imidazole (R04591, EC 6.3.2.6). Catalysed by phosphoribosylaminoimidazole-succinocarboxamide synthase: purC (NCTC3438_01096).
9. 1-(5'-Phosphoribosyl)-5-amino-4-(N-succinocarboxamide)-imidazole <=> 1-(5'-Phosphoribosyl)-5-amino-4-imidazolecarboxamide. 1-(5'-Phosphoribosyl)-5-amino-4-(N-succinocarboxamide)-imidazole <=> Fumarate + 1-(5'-Phosphoribosyl)-5-amino-4-imidazolecarboxamide (R04559, EC 4.3.2.2). Catalysed by adenylosuccinate lyase: purB (NCTC3438_00284).
10. 1-(5'-Phosphoribosyl)-5-amino-4-imidazolecarboxamide => 1-(5'-Phosphoribosyl)-5-formamido-4-imidazolecarboxamide. 10-Formyltetrahydrofolate + 1-(5'-Phosphoribosyl)-5-amino-4-imidazolecarboxamide <=> Tetrahydrofolate + 1-(5'-Phosphoribosyl)-5-formamido-4-imidazolecarboxamide (R04560, EC 2.1.2.3). Catalysed by phosphoribosylaminoimidazolecarboxamide formyltransferase / IMP cyclohydrolase: purH (NCTC3438_01772).
11. 1-(5'-Phosphoribosyl)-5-formamido-4-imidazolecarboxamide <=> IMP. IMP + H2O <=> 1-(5'-Phosphoribosyl)-5-formamido-4-imidazolecarboxamide (R01127, EC 3.5.4.10). Catalysed by phosphoribosylaminoimidazolecarboxamide formyltransferase / IMP cyclohydrolase: purH.

Guanine ribonucleotide biosynthesis, IMP => GDP,GTP (module M00050, complete in this genome)
1. IMP => Xanthosine 5'-phosphate. IMP + NAD+ + H2O <=> Xanthosine 5'-phosphate + NADH + H+ (R01130, EC 1.1.1.205). Catalysed by IMP dehydrogenase: guaB (NCTC3438_01164).
2. Xanthosine 5'-phosphate => GMP. ATP + Xanthosine 5'-phosphate + Ammonia <=> AMP + Diphosphate + GMP (R01230, EC 6.3.5.2). Catalysed by GMP synthase (glutamine-hydrolysing): guaA (NCTC3438_01166). Alternatively: ATP + Xanthosine 5'-phosphate + L-Glutamine + H2O <=> AMP + Diphosphate + GMP + L-Glutamate (R01231, EC 6.3.5.2). Catalysed by GMP synthase (glutamine-hydrolysing): guaA.
3. GMP <=> GDP. ATP + GMP <=> ADP + GDP (R00332, EC 2.7.4.8). Catalysed by guanylate kinase: gmk (NCTC3438_02049).
4. GDP <=> GTP. ATP + GDP <=> ADP + GTP (R00330, EC 2.7.4.6). Catalysed by nucleoside-diphosphate kinase: ndk (NCTC3438_01999).

Adenine ribonucleotide biosynthesis, IMP => ADP,ATP (module M00049, complete in this genome)
1. IMP => N6-(1,2-Dicarboxyethyl)-AMP. GTP + IMP + L-Aspartate <=> GDP + Orthophosphate + N6-(1,2-Dicarboxyethyl)-AMP (R01135, EC 6.3.4.4). Catalysed by adenylosuccinate synthase: purA (NCTC3438_01891).
2. N6-(1,2-Dicarboxyethyl)-AMP => AMP. N6-(1,2-Dicarboxyethyl)-AMP <=> Fumarate + AMP (R01083, EC 4.3.2.2). Catalysed by adenylosuccinate lyase: purB.
3. AMP <=> ADP. ATP + AMP <=> 2 ADP (R00127, EC 2.7.4.3). Catalysed by adenylate kinase: adk (NCTC3438_00998).
4. ADP <=> ATP. ATP + NDP <=> ADP + Nucleoside triphosphate (R00331, EC 2.7.4.6). Catalysed by nucleoside-diphosphate kinase: ndk.

Deoxyribonucleotide biosynthesis, ADP/GDP/CDP/UDP => dATP/dGTP/dCTP/dUTP (module M00053, complete in this genome)
1. ADP => dADP. dADP + Thioredoxin disulfide + H2O <=> Thioredoxin + ADP (R02017, EC 1.17.4.1). Catalysed by ribonucleoside-diphosphate reductase alpha chain: nrdA (NCTC3438_01324); ribonucleoside-diphosphate reductase beta chain: nrdB (NCTC3438_01293).
2. dADP <=> dATP. ATP + dADP <=> ADP + dATP (R01137, EC 2.7.4.6). Catalysed by nucleoside-diphosphate kinase: ndk.
3. New starting compound: GDP => dGDP. dGDP + Thioredoxin disulfide + H2O <=> GDP + Thioredoxin (R02019, EC 1.17.4.1). Catalysed by ribonucleoside-diphosphate reductase alpha chain: nrdA; ribonucleoside-diphosphate reductase beta chain: nrdB.
4. dGDP <=> dGTP. ATP + dGDP <=> ADP + dGTP (R01857, EC 2.7.4.6). Catalysed by nucleoside-diphosphate kinase: ndk.
5. New starting compound: CDP => dCDP. dCDP + Thioredoxin disulfide + H2O <=> Thioredoxin + CDP (R02024, EC 1.17.4.1). Catalysed by ribonucleoside-diphosphate reductase alpha chain: nrdA; ribonucleoside-diphosphate reductase beta chain: nrdB.
6. dCDP => dCTP. ATP + dCDP <=> ADP + dCTP (R02326, EC 2.7.4.6). Catalysed by nucleoside-diphosphate kinase: ndk.
7. New starting compound: UDP => dUDP. dUDP + Thioredoxin disulfide + H2O <=> Thioredoxin + UDP (R02018, EC 1.17.4.1). Catalysed by ribonucleoside-diphosphate reductase alpha chain: nrdA; ribonucleoside-diphosphate reductase beta chain: nrdB.
8. dUDP => dUTP. ATP + dUDP <=> ADP + dUTP (R02331, EC 2.7.4.6). Catalysed by nucleoside-diphosphate kinase: ndk.

Adenine ribonucleotide degradation, AMP => Urate (module M00958, partly present)
1. AMP => IMP. Reaction R00181. No gene is listed for this step.
2. IMP => Inosine. IMP + H2O <=> Inosine + Orthophosphate (R01126, EC 3.1.3.5). Catalysed by 5'/3'-nucleotidase: surE (NCTC3438_00698); 5'-nucleotidase / UDP-sugar diphosphatase: ushA (NCTC3438_01862).
3. From the substrate of step 1: AMP => Adenosine. AMP + H2O <=> Adenosine + Orthophosphate (R00183, EC 3.1.3.5). Catalysed by 5'/3'-nucleotidase: surE; 5'-nucleotidase / UDP-sugar diphosphatase: ushA.
4. Adenosine => Inosine. Adenosine + H2O <=> Inosine + Ammonia (R01560, EC 3.5.4.4). Catalysed by purine-nucleoside/S-methyl-5'-thioadenosine phosphorylase / adenosine deaminase: yfiH (NCTC3438_00204).
5. Inosine <=> Hypoxanthine. Inosine + Orthophosphate <=> Hypoxanthine + alpha-D-Ribose 1-phosphate (R01863, EC 2.4.2.1). Catalysed by purine-nucleoside phosphorylase: deoD (NCTC3438_00030); purine-nucleoside/S-methyl-5'-thioadenosine phosphorylase / adenosine deaminase: yfiH.
6. Hypoxanthine => Xanthine. Reaction R01768 or R01769. No gene is listed for this step.
7. Xanthine => Urate. Reaction R02103 or R02107. No gene is listed for this step.

Guanine ribonucleotide degradation, GMP => Urate (module M00959, partly present)
1. GMP => Guanosine. GMP + H2O <=> Guanosine + Orthophosphate (R01227, EC 3.1.3.5). Catalysed by 5'/3'-nucleotidase: surE; 5'-nucleotidase / UDP-sugar diphosphatase: ushA.
2. Guanosine <=> Guanine. Guanosine + Orthophosphate <=> Guanine + alpha-D-Ribose 1-phosphate (R02147, EC 2.4.2.1). Catalysed by purine-nucleoside phosphorylase: deoD; purine-nucleoside/S-methyl-5'-thioadenosine phosphorylase / adenosine deaminase: yfiH.
3. Guanine => Xanthine. Reaction R01676. No gene is listed for this step.
4. Xanthine => Urate. Reaction R02103 or R02107. No gene is listed for this step.

Further reactions
- D-Ribose 5-phosphate => 5-Phospho-alpha-D-ribose 1-diphosphate. ATP + D-Ribose 5-phosphate <=> AMP + 5-Phospho-alpha-D-ribose 1-diphosphate (R01049, EC 2.7.6.1). Catalysed by ribose-phosphate pyrophosphokinase: prs (NCTC3438_01081).
- 1-(5'-Phosphoribosyl)-5-amino-4-imidazolecarboxamide <=> 5-Amino-4-imidazolecarboxyamide. 1-(5'-Phosphoribosyl)-5-amino-4-imidazolecarboxamide + Diphosphate <=> 5-Amino-4-imidazolecarboxyamide + 5-Phospho-alpha-D-ribose 1-diphosphate (R04378, EC 2.4.2.7). Catalysed by adenine phosphoribosyltransferase: apt (NCTC3438_01133).
- AMP => Adenine. AMP + H2O <=> Adenine + D-Ribose 5-phosphate (R00182, EC 3.2.2.4). Catalysed by pyrimidine/purine-5'-nucleotide nucleosidase: ygdH (NCTC3438_01430).
- Hypoxanthine => IMP. IMP + Diphosphate <=> Hypoxanthine + 5-Phospho-alpha-D-ribose 1-diphosphate (R01132, EC 2.4.2.8). Catalysed by hypoxanthine phosphoribosyltransferase: hpt (NCTC3438_02093).
- Adenine <=> Deoxyadenosine. Deoxyadenosine + Orthophosphate <=> Adenine + 2-Deoxy-D-ribose 1-phosphate (R02557, EC 2.4.2.1). Catalysed by purine-nucleoside phosphorylase: deoD.
- dAMP <=> dADP. ATP + dAMP <=> ADP + dADP (R01547, EC 2.7.4.3). Catalysed by adenylate kinase: adk.
- dAMP <=> Deoxyadenosine. dAMP + H2O <=> Deoxyadenosine + Orthophosphate (R02088, EC 3.1.3.5, 3.1.3.89). Catalysed by 5'/3'-nucleotidase: surE; 5'-deoxynucleotidase: yfbR (NCTC3438_01704); 5'-nucleotidase / UDP-sugar diphosphatase: ushA.
- Deoxyinosine <=> Hypoxanthine. Deoxyinosine + Orthophosphate <=> Hypoxanthine + 2-Deoxy-D-ribose 1-phosphate (R02748, EC 2.4.2.1). Catalysed by purine-nucleoside phosphorylase: deoD.
- AMP <=> Adenine. AMP + Diphosphate <=> Adenine + 5-Phospho-alpha-D-ribose 1-diphosphate (R00190, EC 2.4.2.7). Catalysed by adenine phosphoribosyltransferase: apt.
- Adenosine <=> Adenine. Adenosine + Orthophosphate <=> Adenine + alpha-D-Ribose 1-phosphate (R01561, EC 2.4.2.1). Catalysed by purine-nucleoside phosphorylase: deoD; purine-nucleoside/S-methyl-5'-thioadenosine phosphorylase / adenosine deaminase: yfiH.
- Xanthine => Xanthosine 5'-phosphate. Xanthosine 5'-phosphate + Diphosphate <=> Xanthine + 5-Phospho-alpha-D-ribose 1-diphosphate (R02142, EC 2.4.2.22, 2.4.2.8). Catalysed by hypoxanthine phosphoribosyltransferase: hpt; xanthine phosphoribosyltransferase: gpt (NCTC3438_00350).
- Xanthosine 5'-phosphate => Xanthosine. Xanthosine 5'-phosphate + H2O <=> Xanthosine + Orthophosphate (R02719, EC 3.1.3.5). Catalysed by 5'/3'-nucleotidase: surE; 5'-nucleotidase / UDP-sugar diphosphatase: ushA.
- Xanthosine <=> Xanthine. Xanthosine + Orthophosphate <=> Xanthine + alpha-D-Ribose 1-phosphate (R02297, EC 2.4.2.1). Catalysed by purine-nucleoside phosphorylase: deoD.
- (S)-Ureidoglycolate => Oxalureate. (S)-Ureidoglycolate + NAD+ <=> Oxalureate + NADH + H+ (R02935, EC 1.1.1.350). Catalysed by ureidoglycolate dehydrogenase (NAD+): allD (NCTC3438_00702).
- Carbamoyl phosphate => HCO3- + Ammonia. ATP + Ammonia + HCO3- <=> ADP + Carbamoyl phosphate + H2O (R00150, EC 2.7.2.2). Catalysed by carbamate kinase: arcC2 (NCTC3438_00703), arcC1 (NCTC3438_01102).
- (S)-Ureidoglycolate => Oxalureate. (S)-Ureidoglycolate + NADP+ <=> Oxalureate + NADPH + H+ (R02936, EC 1.1.1.154). Catalysed by ureidoglycolate dehydrogenase (NAD+): allD.
- P1,P4-Bis(5'-adenosyl)tetraphosphate => ADP. P1,P4-Bis(5'-adenosyl)tetraphosphate + H2O <=> 2 ADP (R00125, EC 3.6.1.41). Catalysed by bis(5'-nucleosyl)-tetraphosphatase (symmetrical): apaH (NCTC3438_01966).
- ATP => AMP. ATP + H2O <=> AMP + Diphosphate (R00087, EC 3.6.1.9). Catalysed by nucleoside triphosphate diphosphatase: mazG (NCTC3438_00323).
- ATP => 3',5'-Cyclic AMP. ATP <=> 3',5'-Cyclic AMP + Diphosphate (R00089, EC 4.6.1.1). Catalysed by adenylate cyclase, class 1: NCTC3438_00189.
- 3',5'-Cyclic AMP => AMP. 3',5'-Cyclic AMP + H2O <=> AMP (R00191, EC 3.1.4.53). Catalysed by 3',5'-cyclic-AMP phosphodiesterase: cpdA (NCTC3438_01078).
- ATP => dATP. ATP + Formate <=> dATP + CO2 + H2O (R11634, EC 1.1.98.6). Catalysed by ribonucleoside-triphosphate reductase (formate): nrdD (NCTC3438_02054).
- Guanine => GMP. GMP + Diphosphate <=> Guanine + 5-Phospho-alpha-D-ribose 1-diphosphate (R01229, EC 2.4.2.22, 2.4.2.8). Catalysed by hypoxanthine phosphoribosyltransferase: hpt; xanthine phosphoribosyltransferase: gpt.
- dGTP => dGMP. dGTP + H2O <=> dGMP + Diphosphate (R01855, EC 3.6.1.-). Catalysed by XTP/dITP diphosphohydrolase: NCTC3438_00581.
- dGMP <=> Deoxyguanosine. dGMP + H2O <=> Deoxyguanosine + Orthophosphate (R01968, EC 3.1.3.5, 3.1.3.89). Catalysed by 5'/3'-nucleotidase: surE; 5'-deoxynucleotidase: yfbR; 5'-nucleotidase / UDP-sugar diphosphatase: ushA.
- dGMP <=> dGDP. ATP + dGMP <=> ADP + dGDP (R02090, EC 2.7.4.8). Catalysed by guanylate kinase: gmk.
- N6-Succino-2-amino-2'-deoxyadenylate => dZMP. N6-Succino-2-amino-2'-deoxyadenylate <=> dZMP + Fumarate (R12851, EC 4.3.2.2). Catalysed by adenylosuccinate lyase: purB.
- dZMP => dZDP. dZMP + ATP <=> dZDP + ADP (R12852, EC 2.7.4.8). Catalysed by guanylate kinase: gmk.
- dZDP => dZTP. dZDP + ATP <=> dZTP + ADP (R12853, EC 2.7.4.6). Catalysed by nucleoside-diphosphate kinase: ndk.
- Deoxyguanosine <=> Guanine. Deoxyguanosine + Orthophosphate <=> Guanine + 2-Deoxy-D-ribose 1-phosphate (R01969, EC 2.4.2.1). Catalysed by purine-nucleoside phosphorylase: deoD.
- dGTP => Deoxyguanosine. dGTP + H2O <=> Deoxyguanosine + Triphosphate (R01856, EC 3.1.5.1). Catalysed by dGTPase: dgt (NCTC3438_01393).
- GTP => GMP. GTP + H2O <=> GMP + Diphosphate (R00426, EC 3.6.1.9). Catalysed by nucleoside triphosphate diphosphatase: mazG.
- GTP => Guanosine 3'-diphosphate 5'-triphosphate. ATP + GTP <=> AMP + Guanosine 3'-diphosphate 5'-triphosphate (R00429, EC 2.7.6.5). Catalysed by GTP pyrophosphokinase: relA (NCTC3438_00534); GTP diphosphokinase / guanosine-3',5'-bis(diphosphate) 3'-diphosphatase: spoT (NCTC3438_02047).
- Guanosine 3'-diphosphate 5'-triphosphate <=> Guanosine 3',5'-bis(diphosphate). Guanosine 3'-diphosphate 5'-triphosphate + H2O <=> Guanosine 3',5'-bis(diphosphate) + Orthophosphate (R03409, EC 3.6.1.11, 3.6.1.40). Catalysed by exopolyphosphatase / guanosine-5'-triphosphate,3'-diphosphate pyrophosphatase: ppx (NCTC3438_00424).
- Guanosine 3',5'-bis(diphosphate) <=> GDP. Guanosine 3',5'-bis(diphosphate) + H2O <=> GDP + Diphosphate (R00336, EC 3.1.7.2). Catalysed by GTP diphosphokinase / guanosine-3',5'-bis(diphosphate) 3'-diphosphatase: spoT.
- GTP => 3',5'-Cyclic GMP. GTP <=> 3',5'-Cyclic GMP + Diphosphate (R00434, EC 4.6.1.1). Catalysed by adenylate cyclase, class 1: NCTC3438_00189.
- GTP => dGTP. GTP + Formate <=> dGTP + CO2 + H2O (R11633, EC 1.1.98.6). Catalysed by ribonucleoside-triphosphate reductase (formate): nrdD.
- IDP <=> ITP. ATP + IDP <=> ADP + ITP (R00722, EC 2.7.4.6). Catalysed by nucleoside-diphosphate kinase: ndk.
- ITP => IMP. ITP + H2O <=> IMP + Diphosphate (R00720, EC 3.6.1.66). Catalysed by XTP/dITP diphosphohydrolase: NCTC3438_00581; nucleoside triphosphate diphosphatase: mazG.
- ADP-ribose => D-Ribose 5-phosphate. ADP-ribose + H2O <=> AMP + D-Ribose 5-phosphate (R01054, EC 3.6.1.13, 3.6.1.-). Catalysed by ADP-ribose diphosphatase: nudF (NCTC3438_01077).
- alpha-D-Ribose 1-phosphate <=> D-Ribose 5-phosphate (R01057, EC 5.4.2.7). Catalysed by phosphopentomutase: deoB (NCTC3438_00029).
- XTP => Xanthosine 5'-phosphate. XTP + H2O <=> Xanthosine 5'-phosphate + Diphosphate (R02720, EC 3.6.1.66). Catalysed by XTP/dITP diphosphohydrolase: NCTC3438_00581.
- dIDP <=> dITP. ATP + dIDP <=> ADP + dITP (R03530, EC 2.7.4.6). Catalysed by nucleoside-diphosphate kinase: ndk.
- dITP => 2'-Deoxyinosine 5'-phosphate. dITP + H2O <=> 2'-Deoxyinosine 5'-phosphate + Diphosphate (R03531, EC 3.6.1.66). Catalysed by XTP/dITP diphosphohydrolase: NCTC3438_00581.
- 2',3'-Cyclic AMP => 3'-AMP. 2',3'-Cyclic AMP + H2O <=> 3'-AMP (R03537, EC 3.1.4.16). Catalysed by 2',3'-cyclic-nucleotide 2'-phosphodiesterase / 3'-nucleotidase: cpdB (NCTC3438_00289).
- 3'-AMP => Adenosine. 3'-AMP + H2O <=> Adenosine + Orthophosphate (R01562, EC 3.1.3.6). Catalysed by 2',3'-cyclic-nucleotide 2'-phosphodiesterase / 3'-nucleotidase: cpdB; 5'/3'-nucleotidase: surE.
- 2',3'-Cyclic GMP => Guanosine 3'-phosphate. 2',3'-Cyclic GMP + H2O <=> Guanosine 3'-phosphate (R05135, EC 3.1.4.16). Catalysed by 2',3'-cyclic-nucleotide 2'-phosphodiesterase / 3'-nucleotidase: cpdB.
- Guanosine 3'-phosphate => Guanosine. Guanosine 3'-phosphate + H2O <=> Guanosine + Orthophosphate (R02148, EC 3.1.3.6). Catalysed by 2',3'-cyclic-nucleotide 2'-phosphodiesterase / 3'-nucleotidase: cpdB; 5'/3'-nucleotidase: surE.

Modules complete in this genome
- De novo purine biosynthesis, PRPP + glutamine => IMP (M00048)
- Adenine ribonucleotide biosynthesis, IMP => ADP,ATP (M00049)
- Guanine ribonucleotide biosynthesis, IMP => GDP,GTP (M00050)
- Deoxyribonucleotide biosynthesis, ADP/GDP/CDP/UDP => dATP/dGTP/dCTP/dUTP (M00053)
- PRPP biosynthesis, ribose-5P => PRPP (M00005)
